Organism: Oryza rufipogon
Source: OrufipogonCyc enzyme list, placed on PMN pathways by enzyme name (computationally predicted pathway/genome database)

Steps:
1. 5-phospho-α-D-ribose 1-diphosphate + L-glutamine + H2O => 5-phospho-β-D-ribosylamine + diphosphate + L-glutamate (EC 2.4.2.14)
   enzyme: amidophosphoribosyltransferase, encoded by ORUFI05G18750, ORUFI01G42250
2. 5-phospho-β-D-ribosylamine + ATP + glycine => H+ + ADP + phosphate + N1-(5-phospho-β-D-ribosyl)glycinamide (EC 6.3.4.13)
   no enzyme is linked to this step in the database
3. an N10-formyltetrahydrofolate + N1-(5-phospho-β-D-ribosyl)glycinamide => a tetrahydrofolate + N2-formyl-N1-(5-phospho-β-D-ribosyl)glycinamide + H+ (EC 2.1.2.2)
   enzyme: phosphoribosylglycinamide formyltransferase, encoded by ORUFI06G14160, ORUFI05G10250, ORUFI08G21790, ORUFI08G21820
4. ATP + N2-formyl-N1-(5-phospho-β-D-ribosyl)glycinamide + L-glutamine + H2O => H+ + L-glutamate + ADP + phosphate + 2-(formamido)-N1-(5-phospho-β-D-ribosyl)acetamidine (EC 6.3.5.3)
   enzyme: phosphoribosylformylglycinamide synthetase, encoded by ORUFI05G00310, ORUFI01G43230
5. ATP + 2-(formamido)-N1-(5-phospho-β-D-ribosyl)acetamidine => H+ + ADP + phosphate + 5-amino-1-(5-phospho-β-D-ribosyl)imidazole (EC 6.3.3.1)
   enzyme: phosphoribosylformylglycinamide cyclo-ligase, encoded by ORUFI03G41570
6. 5-amino-1-(5-phospho-β-D-ribosyl)imidazole + CO2 <=> 2 H+ + 5-amino-1-(5-phospho-D-ribosyl)imidazole-4-carboxylate (EC 4.1.1.21)
   enzyme: phosphoribosylaminoimidazole carboxylase, encoded by ORUFI01G06920
7. ATP + 5-amino-1-(5-phospho-D-ribosyl)imidazole-4-carboxylate + L-aspartate => H+ + ADP + phosphate + 5'-phosphoribosyl-4-(N-succinocarboxamide)-5-aminoimidazole (EC 6.3.2.6)
   enzyme: phosphoribosylaminoimidazole-succinocarboxamide synthase, encoded by ORUFI09G14310
8. 5'-phosphoribosyl-4-(N-succinocarboxamide)-5-aminoimidazole => fumarate + 5-amino-1-(5-phospho-D-ribosyl)imidazole-4-carboxamide (EC 4.3.2.2)
   enzyme: 5'-phosphoribosyl-4-(N-succinocarboxamide)-5-aminoimidazole lyase, encoded by ORUFI03G15650
9. an N10-formyltetrahydrofolate + 5-amino-1-(5-phospho-D-ribosyl)imidazole-4-carboxamide => a tetrahydrofolate + 5-formamido-1-(5-phospho-D-ribosyl)-imidazole-4-carboxamide (EC 2.1.2.3)
   enzyme: AICAR transformylase, encoded by ORUFI08G06810
10. 5-formamido-1-(5-phospho-D-ribosyl)-imidazole-4-carboxamide => IMP + H2O (EC 3.5.4.10)
   enzyme: IMP cyclohydrolase, encoded by ORUFI08G06810
11. IMP + H2O + NAD+ <=> XMP + NADH + H+ (EC 1.1.1.205)
   enzyme: inosine 5'-monophosphate dehydrogenase, encoded by ORUFI02G38890, ORUFI03G37690
12. XMP + H2O + L-glutamine + ATP => 2 H+ + L-glutamate + GMP + diphosphate + AMP (EC 6.3.5.2)
   enzyme: xanthosine-5'-phosphate:L-glutamine amido-ligase (AMP-forming), encoded by ORUFI08G11930
13. ATP + GMP <=> ADP + GDP (EC 2.7.4.8)
   enzyme: guanylate kinase, encoded by ORUFI12G15070, ORUFI03G16020
14. ATP + GDP => ADP + GTP (EC 2.7.4.6)
   no enzyme is linked to this step in the database
15. GDP + a reduced thioredoxin => dGDP + an oxidized thioredoxin + H2O (EC 1.17.4.1)
   enzyme: ribonucleoside-diphosphate reductase, encoded by ORUFI06G10230, ORUFI02G37940, ORUFI06G01600, ORUFI06G04570
16. ATP + dGDP => ADP + dGTP (EC 2.7.4.6)
   no enzyme is linked to this step in the database
17. L-aspartate + IMP + GTP => adenylosuccinate + phosphate + GDP + 2 H+ (EC 6.3.4.4)
   enzyme: adenylosuccinate synthetase, encoded by ORUFI03G05340, ORUFI03G32010
18. adenylosuccinate => AMP + fumarate (EC 4.3.2.2)
   enzyme: adenylosuccinate lyase, encoded by ORUFI03G15650
19. ATP + AMP <=> 2 ADP (EC 2.7.4.3)
   enzyme: adenylate kinase, encoded by ORUFI11G11590, ORUFI03G02170, ORUFI12G07720, ORUFI04G30800, ORUFI07G11640, ORUFI08G00700, ORUFI08G01360, ORUFI08G10410
20. ADP + a reduced thioredoxin => dADP + an oxidized thioredoxin + H2O (EC 1.17.4.1)
21. ATP + dADP => ADP + dATP (EC 2.7.4.6)
   no enzyme is linked to this step in the database

Genes (32): ORUFI05G18750, ORUFI01G42250, ORUFI06G14160, ORUFI05G10250, ORUFI08G21790, ORUFI08G21820, ORUFI05G00310, ORUFI01G43230, ORUFI03G41570, ORUFI01G06920, ORUFI09G14310, ORUFI03G15650, ORUFI08G06810, ORUFI02G38890, ORUFI03G37690, ORUFI08G11930, ORUFI12G15070, ORUFI03G16020, ORUFI06G10230, ORUFI02G37940, ORUFI06G01600, ORUFI06G04570, ORUFI03G05340, ORUFI03G32010, ORUFI11G11590, ORUFI03G02170, ORUFI12G07720, ORUFI04G30800, ORUFI07G11640, ORUFI08G00700, ORUFI08G01360, ORUFI08G10410

The pathway described above is: superpathway of purine nucleotides de novo biosynthesis I

Identifier: PWY-841
Synonyms: purine biosynthesis 2
Pathway class: Purine Nucleotide De Novo Biosynthesis
Sub-pathways: guanosine deoxyribonucleotides de novo biosynthesis I; guanosine ribonucleotides de novo biosynthesis; adenosine ribonucleotides de novo biosynthesis; inosine-5'-phosphate biosynthesis II; 5-aminoimidazole ribonucleotide biosynthesis I
Linked pathways: glycine -> glycine biosynthesis I
Evidence in the reference record: computational

Summary (from the reference record of this pathway):
Purine nucleotides participate in many aspects of cellular metabolism including the structure of DNA and RNA, serving as enzyme cofactors, functioning in cellular signaling, acting as phosphate group donors, and generating cellular energy. Maintenance of the proper balance of intracellular pools of these nucleotides is critical to normal function. This occurs through a combination of de novo biosynthesis and salvage pathways for pre-existing purine bases, nucleosides and nucleotides. The de novo biosynthetic pathway for purine nucleotides is highly conserved among organisms, but its regulation and the organization of the genes encoding the enzymes vary. This fourteen step pathway contains ten steps that branch at IMP to form AMP and GMP, each in two steps. Regulation of the pathway has been well studied in microbes such as Escherichia coli, Bacillus subtilis and Saccharomyces cerevisiae, but little is known about its regulation in higher eukaryotes (metazoa and plants [PMID 8938402]). The pathway appears to vary in archaea [PMID 9150241]. Some organisms, such as the mycoplasmas, do not biosynthesize purine and pyrimidine bases de novo and must rely on salvage pathways [PMID 11737647]. In Saccharomyces cerevisiae regulation of the pathway occurs at both the enzyme level as shown in this pathway, and at the genetic level. For example, at the genetic level positive-acting regulatory proteins Bas1 and Pho2 and biosynthetic intermediates 5'-phosphoribosyl-4-(N-succinocarboxamide)-5-aminoimidazole and/or 5-amino-1-(5-phospho-D-ribosyl)imidazole-4-carboxamide are required to derepress ADE gene expression. Reviewed in [PMID 17052198] and [PMID 1574589].
